Gut microbiome atlas model msp_0873: Nicotinate and nicotinamide metabolism
Organism: Olsenella sp. Marseille-P2300 (metagenomic species pangenome msp_0873)
15 reactions.
The model file names no subsystems; reactions are grouped by the subsystem or pathway that their identifiers have in BiGG, VMH, KEGG or MetaCyc, so a group may be only a fragment of its pathway.

- H2O + NAD → AMP + Nicotinamide ribonucleotide in the cytosol. NAD+ phosphohydrolase (EC 3.6.1.22, 3.6.1.9), no gene assigned.
- ATP + Nicotinamide ribonucleotide ⇌ NAD + PPi in the cytosol. ATP:nicotinamide-nucleotide adenylyltransferase (EC 2.7.7.1, 2.7.7.18), no gene assigned.
- H2O + Nicotinamide ribonucleotide → NH3 + Nicotinate ribonucleotide in the cytosol. Nicotinamide-D-ribonucleotide amidohydrolase (EC 3.5.1.42), no gene assigned.
- PPi + Nicotinate ribonucleotide ⇌ H+ + PRPP + Niacin in the cytosol. Nicotinate D-ribonucleotide:pyrophosphate phosphoribosyltransferase (EC 2.4.2.11), no gene assigned.
- Phosphate + Nicotinate D-ribonucleoside ⇌ Niacin + Ribose 1-phosphate in the cytosol. Nicotinate D-ribonucleoside:orthophosphate ribosyltransferase (EC 2.4.2.1), no gene assigned.
- Phosphate + N-Ribosylnicotinamide ⇌ Nicotinamide + Ribose 1-phosphate in the cytosol. N-Ribosylnicotinamide:orthophosphate ribosyltransferase (EC 2.4.2.1), no gene assigned.
- ATP + Nicotinate ribonucleotide ⇌ PPi + Deamido-NAD in the cytosol. ATP:nicotinamide-nucleotide adenylyltransferase (EC 2.7.7.1, 2.7.7.18), no gene assigned.
- ATP + NH3 + Deamido-NAD → NAD + PPi + AMP in the cytosol. Deamino-NAD+:ammonia ligase (AMP-forming) (EC 6.3.1.5), no gene assigned.
- H2O + ATP + L-Glutamine + Deamido-NAD → NAD + PPi + AMP + L-Glutamate in the cytosol. Deamido-NAD+:L-glutamine amido-ligase (AMP-forming) (EC 6.3.5.1), no gene assigned.
- H2O + Deamido-NAD → AMP + Nicotinate ribonucleotide in the cytosol. Deamino-NAD+ nucleotidohydrolase (EC 3.6.1.9, 3.6.1.22), no gene assigned.
- ATP + NAD → NADP + ADP in the cytosol. ATP:NAD+ 2'-phosphotransferase (EC 2.7.1.23), no gene assigned.
- O2 + L-Aspartate → H2O2 + H+ + Iminoaspartate in the cytosol. L-aspartate oxidase (EC 1.4.3.16), no gene assigned.
- H2O + N-Ribosylnicotinamide → H+ + D-Ribose + Nicotinamide in the cytosol. N-Ribosylnicotinamide ribohydrolase (EC 3.2.2.1), no gene assigned.
- NADPH + H+ + 6-Hydroxynicotinate → H2O + NADP + Niacin in the cytosol. nicotinate:NADP+ 6-oxidoreductase (hydroxylating) (EC 1.17.1.5), no gene assigned.
- 2,3-Dimethylmalate ⇌ H2O + Dimethylmaleic acid in the cytosol. 2,3-Dimethylmalate hydro-lyase (EC 4.2.1.85), no gene assigned.